One subsystem of Gut microbiome atlas model msp_0799, a genome-scale metabolic model of unclassified Bacteroides (metagenomic species pangenome msp_0799): 4 reactions.
The model file names no subsystems; reactions are grouped by the subsystem or pathway that their identifiers have in BiGG, VMH, KEGG or MetaCyc, so a group may be only a fragment of its pathway.

1. S-Formylglutathione hydrolase, EC 3.1.2.12
   H2O + S-Formylglutathione -> GSH + Formate + H+  (cytosol)

2. ATP:D-fructose-6-phosphate 1-phosphotransferase, EC 2.7.1.11
   ATP + D-fructose-6-phosphate -> ADP + D-fructose-1,6-bisphosphate  (cytosol)

3. D-Fructose-1,6-bisphosphate 1-phosphohydrolase, EC 3.1.3.11
   H2O + D-fructose-1,6-bisphosphate -> Phosphate + H+ + D-fructose-6-phosphate  (cytosol)

4. D-Fructose-1,6-bisphosphate D-glyceraldehyde-3-phosphate-lyase, EC 4.1.2.13
   D-fructose-1,6-bisphosphate <-> Glycerone-phosphate + Glyceraldehyde3-phosphate  (cytosol)

Subsystem: Methane metabolism